Cholesterol biosynthesis I

Organism: Cucumis melo
Source: Plant Reactome R-CML-1119559; GO: obsolete cholesterol biosynthetic process via lathosterol (GO:0033490)

Inferred computationally, by protein orthology, from the curated rice pathway; names of forms and residue numbers follow that pathway's proteins.

Parent pathway: Fatty acid and lipid metabolism

Steps, following the curated links (steps without a link are placed after those that make their inputs):

(1) 4,4-dimethyl-5alpha-cholesta-8,24-dien-3-beta-ol+NAD(P)H+O2->4alpha-hydroxymethyl-4beta-methyl-5alpha-cholesta-8,24-dien-3beta-ol+NAD(P)++H2O
Reaction: 4,4-dimethyl-5alpha-cholesta-8,24-dien-3-beta-ol + NAD(P)H + O2 => 4alpha-hydroxymethyl-4beta-methyl-5alpha-cholesta-8,24-dien-3beta-ol + NAD(P)+ + H2O
Compartment: cytosol
Where:
  NAD(P)H = any of NADH, NADPH
  NAD(P)+ = any of NAD+, NADP+
Leads to: step 2

(2) 4alpha-hydroxymethyl-4beta-methyl-5alpha-cholesta-8,24-dien-3beta-ol+NAD(P)H+O2->4alpha-formyl-4beta-methyl-5alpha-cholesta-8,24-dien-3beta-ol+NAD(P)++H2O
Reaction: 4alpha-hydroxymethyl-4beta-methyl-5alpha-cholesta-8,24-dien-3beta-ol + O2 + NAD(P)H => 4alpha-formyl-4beta-methyl-5alpha-cholesta-8,24-dien-3beta-ol + NAD(P)+ + 2 H2O
Compartment: cytosol
Leads to: step 3

(3) 4alpha-formyl-4beta-methyl-5alpha-cholesta-8,24-dien-3beta-ol+NAD(P)H+O2->4alpha-carboxy-4beta-methyl-5alpha-cholesta-8,24-dien-3beta-ol+NAD(P)++H2O
Reaction: 4alpha-formyl-4beta-methyl-5alpha-cholesta-8,24-dien-3beta-ol + NAD(P)H + O2 => 4alpha-carboxy-4beta-methyl-5alpha-cholesta-8,24-dien-3beta-ol + NAD(P)+ + H2O
Compartment: cytosol
Catalyst: LOC103497129, C-4 methylsterol oxidase activity (EC 1.14.18.9)

(4) 4-alpha-methyl zymosterol+NAD(P)H+O2->4alpha-hydroxymethyl-5alpha-cholesta-8,24-dien-3beta-ol+NAD(P)++H2O
Reaction: 4-alpha-methyl zymosterol + NAD(P)H + O2 => 4alpha-hydroxymethyl-5alpha-cholesta-8,24-dien-3beta-ol + NAD(P)+ + H2O
Compartment: cytosol
Leads to: step 5

(5) 4alpha-hydroxymethyl-5alpha-cholesta-8,24-dien-3beta-ol+NAD(P)H+O2->4alpha-formyl-5alpha-cholesta-8,24-dien-3beta-ol+NAD(P)++H2O
Reaction: 4alpha-hydroxymethyl-5alpha-cholesta-8,24-dien-3beta-ol + NAD(P)H + O2 => 4alpha-formyl-5alpha-cholesta-8,24-dien-3beta-ol + NAD(P)+ + 2 H2O
Compartment: cytosol
Leads to: step 6

(6) 4alpha-formyl-5alpha-cholesta-8,24-dien-3beta-ol+NAD(P)H+O2->4alpha-carboxy-5alpha-cholesta-8,24-dien-3beta-ol+NAD(P)++H2O
Reaction: 4alpha-formyl-5alpha-cholesta-8,24-dien-3beta-ol + NAD(P)H + O2 => 4alpha-carboxy-5alpha-cholesta-8,24-dien-3beta-ol + NAD(P)+ + H2O
Compartment: cytosol

(7) Farnesyl-diphosphate farnesyltransferase
Reaction: FAPP => PPi + PSQPP
Compartment: cytosol
Catalyst: LOC103499718, obsolete farnesyl-diphosphate farnesyltransferase activity (EC 2.5.1.21)
Where:
  FAPP = 2-trans,6-trans-farnesyl diphosphate(3-)
  PSQPP = presqualene diphosphate
Leads to: step 8

(8) presqualene diphosphate+NAD(P)H->squalene+NAD(P)++diphosphate
Reaction: PSQPP + NAD(P)H => SQNE + NAD(P)+ + PPi
Compartment: cytosol
Catalyst: LOC103499718, obsolete farnesyl-diphosphate farnesyltransferase activity (EC 2.5.1.21)
Where:
  SQNE = squalene

(9) zymosterol->5alpha-cholesta-7,24-dien-3beta-ol
Reaction: ZSOL => 5alpha-cholesta-7,24-dien-3beta-ol
Compartment: cytosol
Catalyst: LOC103494647, cholestenol delta-isomerase activity (EC 5.3.3.5)
Where:
  ZSOL = zymosterol

Members (3): LOC103494647, LOC103497129, LOC103499718